Organism: Gossypium raimondii
Source: PlantRegMap (part 2 of 2)
Method: promoter scan with the factor's binding motif, no further support

Genes with the motif in their promoter, continued:
Gorai.007G318300, Gorai.007G320600, Gorai.007G321700, Gorai.007G321800, Gorai.007G322500, Gorai.007G323200, Gorai.007G325700, Gorai.007G326200, Gorai.007G335600, Gorai.007G337600, Gorai.007G339400, Gorai.007G339500, Gorai.007G340500, Gorai.007G341300, Gorai.007G341800, Gorai.007G341900, Gorai.007G342100, Gorai.007G344100, Gorai.007G345000, Gorai.007G347200, Gorai.007G347500, Gorai.007G349900, Gorai.007G352400, Gorai.007G354000, Gorai.007G354400,
Gorai.007G354800, Gorai.007G354900, Gorai.007G355000, Gorai.007G355100, Gorai.007G355200, Gorai.007G356100, Gorai.007G356500, Gorai.007G357200, Gorai.007G357400, Gorai.007G358200, Gorai.007G358300, Gorai.007G358400, Gorai.007G358500, Gorai.007G358800, Gorai.007G358900, Gorai.007G359000, Gorai.007G359200, Gorai.007G360600, Gorai.007G361600, Gorai.007G362500, Gorai.007G362800, Gorai.007G365600, Gorai.007G366300, Gorai.007G367600, Gorai.007G367900,
Gorai.007G369000, Gorai.007G369100, Gorai.007G369200, Gorai.007G370300, Gorai.007G370400, Gorai.007G371100, Gorai.007G373400, Gorai.007G374200, Gorai.007G374300, Gorai.007G374800, Gorai.007G376100, Gorai.007G376200, Gorai.008G002600, Gorai.008G003400, Gorai.008G004800, Gorai.008G005100, Gorai.008G005500, Gorai.008G006400, Gorai.008G007200, Gorai.008G007400, Gorai.008G014700, Gorai.008G018000, Gorai.008G021100, Gorai.008G022700, Gorai.008G022900,
Gorai.008G023700, Gorai.008G024200, Gorai.008G024400, Gorai.008G024900, Gorai.008G025400, Gorai.008G026000, Gorai.008G026600, Gorai.008G026800, Gorai.008G028200, Gorai.008G031900, Gorai.008G033800, Gorai.008G038200, Gorai.008G038600, Gorai.008G042100, Gorai.008G043900, Gorai.008G045200, Gorai.008G048500, Gorai.008G049500, Gorai.008G052500, Gorai.008G052600, Gorai.008G052700, Gorai.008G053500, Gorai.008G054600, Gorai.008G056100, Gorai.008G057800,
Gorai.008G057900, Gorai.008G061500, Gorai.008G064700, Gorai.008G065400, Gorai.008G067000, Gorai.008G068200, Gorai.008G070000, Gorai.008G070400, Gorai.008G071700, Gorai.008G075700, Gorai.008G075900, Gorai.008G076000, Gorai.008G077500, Gorai.008G077900, Gorai.008G079400, Gorai.008G079500, Gorai.008G080500, Gorai.008G081100, Gorai.008G081700, Gorai.008G082400, Gorai.008G082800, Gorai.008G084600, Gorai.008G086600, Gorai.008G087100, Gorai.008G089400,
Gorai.008G089500, Gorai.008G089700, Gorai.008G090800, Gorai.008G091700, Gorai.008G092200, Gorai.008G092300, Gorai.008G095100, Gorai.008G098200, Gorai.008G100000, Gorai.008G102000, Gorai.008G104100, Gorai.008G106600, Gorai.008G107000, Gorai.008G107700, Gorai.008G108900, Gorai.008G110400, Gorai.008G111100, Gorai.008G111400, Gorai.008G112600, Gorai.008G116000, Gorai.008G119500, Gorai.008G122400, Gorai.008G123300, Gorai.008G123700, Gorai.008G125100,
Gorai.008G125200, Gorai.008G128700, Gorai.008G129400, Gorai.008G129500, Gorai.008G130400, Gorai.008G131300, Gorai.008G132900, Gorai.008G133100, Gorai.008G134000, Gorai.008G134200, Gorai.008G134400, Gorai.008G136400, Gorai.008G136700, Gorai.008G137800, Gorai.008G138200, Gorai.008G138600, Gorai.008G138800, Gorai.008G139500, Gorai.008G139900, Gorai.008G140400, Gorai.008G141100, Gorai.008G141600, Gorai.008G141900, Gorai.008G143500, Gorai.008G147000,
Gorai.008G147100, Gorai.008G148700, Gorai.008G149400, Gorai.008G150700, Gorai.008G151000, Gorai.008G152900, Gorai.008G153400, Gorai.008G154100, Gorai.008G155800, Gorai.008G158200, Gorai.008G159200, Gorai.008G160200, Gorai.008G161300, Gorai.008G162300, Gorai.008G162900, Gorai.008G165000, Gorai.008G165700, Gorai.008G170300, Gorai.008G171400, Gorai.008G171600, Gorai.008G174800, Gorai.008G175100, Gorai.008G175400, Gorai.008G178200, Gorai.008G178500,
Gorai.008G178900, Gorai.008G180900, Gorai.008G182200, Gorai.008G183200, Gorai.008G184400, Gorai.008G185100, Gorai.008G188700, Gorai.008G189800, Gorai.008G191400, Gorai.008G191500, Gorai.008G191800, Gorai.008G195200, Gorai.008G195400, Gorai.008G195600, Gorai.008G196100, Gorai.008G197200, Gorai.008G199800, Gorai.008G201600, Gorai.008G201700, Gorai.008G201900, Gorai.008G202700, Gorai.008G204000, Gorai.008G205300, Gorai.008G206100, Gorai.008G206600,
Gorai.008G208700, Gorai.008G209200, Gorai.008G210800, Gorai.008G216500, Gorai.008G217200, Gorai.008G217300, Gorai.008G218200, Gorai.008G218400, Gorai.008G219500, Gorai.008G221400, Gorai.008G222600, Gorai.008G224300, Gorai.008G225100, Gorai.008G226400, Gorai.008G228000, Gorai.008G229800, Gorai.008G230900, Gorai.008G232100, Gorai.008G232300, Gorai.008G233500, Gorai.008G233900, Gorai.008G235300, Gorai.008G235800, Gorai.008G236100, Gorai.008G236500,
Gorai.008G237400, Gorai.008G241500, Gorai.008G241900, Gorai.008G242800, Gorai.008G245000, Gorai.008G249600, Gorai.008G252000, Gorai.008G252800, Gorai.008G253600, Gorai.008G254600, Gorai.008G256300, Gorai.008G257600, Gorai.008G258700, Gorai.008G260200, Gorai.008G261400, Gorai.008G263500, Gorai.008G264100, Gorai.008G265200, Gorai.008G265400, Gorai.008G266400, Gorai.008G269200, Gorai.008G273700, Gorai.008G276900, Gorai.008G277500, Gorai.008G280700,
Gorai.008G282600, Gorai.008G283200, Gorai.008G283700, Gorai.008G284200, Gorai.008G284300, Gorai.008G284400, Gorai.008G284500, Gorai.008G286300, Gorai.008G287500, Gorai.008G290600, Gorai.008G291700, Gorai.008G291800, Gorai.008G292600, Gorai.008G292900, Gorai.008G296300, Gorai.008G297800, Gorai.008G298200, Gorai.008G298600, Gorai.009G006900, Gorai.009G013700, Gorai.009G015000, Gorai.009G015100, Gorai.009G016900, Gorai.009G018800, Gorai.009G019900,
Gorai.009G020800, Gorai.009G020900, Gorai.009G021800, Gorai.009G022200, Gorai.009G023900, Gorai.009G024200, Gorai.009G025100, Gorai.009G029300, Gorai.009G032400, Gorai.009G032700, Gorai.009G032800, Gorai.009G034700, Gorai.009G036200, Gorai.009G037000, Gorai.009G037300, Gorai.009G039800, Gorai.009G042800, Gorai.009G046500, Gorai.009G047700, Gorai.009G050600, Gorai.009G052200, Gorai.009G053900, Gorai.009G055400, Gorai.009G055800, Gorai.009G055900,
Gorai.009G058200, Gorai.009G061300, Gorai.009G063500, Gorai.009G065500, Gorai.009G068100, Gorai.009G068300, Gorai.009G068400, Gorai.009G072500, Gorai.009G075600, Gorai.009G076900, Gorai.009G078000, Gorai.009G080000, Gorai.009G082300, Gorai.009G083200, Gorai.009G083800, Gorai.009G085800, Gorai.009G088700, Gorai.009G089600, Gorai.009G089800, Gorai.009G093600, Gorai.009G093700, Gorai.009G095800, Gorai.009G098100, Gorai.009G099100, Gorai.009G101000,
Gorai.009G101700, Gorai.009G102900, Gorai.009G104100, Gorai.009G104500, Gorai.009G104600, Gorai.009G106900, Gorai.009G107200, Gorai.009G110300, Gorai.009G110700, Gorai.009G115900, Gorai.009G117100, Gorai.009G117400, Gorai.009G123700, Gorai.009G124300, Gorai.009G124600, Gorai.009G124800, Gorai.009G127200, Gorai.009G127900, Gorai.009G128000, Gorai.009G128400, Gorai.009G130400, Gorai.009G132000, Gorai.009G132100, Gorai.009G136700, Gorai.009G142300,
Gorai.009G144800, Gorai.009G145200, Gorai.009G147000, Gorai.009G150600, Gorai.009G150800, Gorai.009G153100, Gorai.009G156200, Gorai.009G157000, Gorai.009G157800, Gorai.009G158100, Gorai.009G159700, Gorai.009G162200, Gorai.009G162500, Gorai.009G165400, Gorai.009G168700, Gorai.009G168800, Gorai.009G169800, Gorai.009G169900, Gorai.009G172300, Gorai.009G175900, Gorai.009G177500, Gorai.009G179100, Gorai.009G179400, Gorai.009G180300, Gorai.009G181100,
Gorai.009G183500, Gorai.009G184900, Gorai.009G186300, Gorai.009G188200, Gorai.009G189600, Gorai.009G189700, Gorai.009G190100, Gorai.009G190400, Gorai.009G190800, Gorai.009G193100, Gorai.009G193400, Gorai.009G193500, Gorai.009G195600, Gorai.009G195900, Gorai.009G196000, Gorai.009G197300, Gorai.009G198200, Gorai.009G199200, Gorai.009G201000, Gorai.009G202600, Gorai.009G203700, Gorai.009G204100, Gorai.009G206700, Gorai.009G210000, Gorai.009G210700,
Gorai.009G211100, Gorai.009G214000, Gorai.009G214300, Gorai.009G216800, Gorai.009G217500, Gorai.009G218500, Gorai.009G219300, Gorai.009G220200, Gorai.009G220300, Gorai.009G222100, Gorai.009G222500, Gorai.009G224400, Gorai.009G225400, Gorai.009G227200, Gorai.009G228200, Gorai.009G231000, Gorai.009G234100, Gorai.009G234200, Gorai.009G235100, Gorai.009G235700, Gorai.009G236400, Gorai.009G236900, Gorai.009G238900, Gorai.009G239500, Gorai.009G242100,
Gorai.009G244900, Gorai.009G245100, Gorai.009G245200, Gorai.009G246000, Gorai.009G246500, Gorai.009G247300, Gorai.009G248900, Gorai.009G252500, Gorai.009G252700, Gorai.009G253300, Gorai.009G254600, Gorai.009G255400, Gorai.009G255900, Gorai.009G258400, Gorai.009G259100, Gorai.009G259200, Gorai.009G259500, Gorai.009G260400, Gorai.009G262400, Gorai.009G267900, Gorai.009G269300, Gorai.009G270500, Gorai.009G270700, Gorai.009G270800, Gorai.009G271800,
Gorai.009G272500, Gorai.009G272800, Gorai.009G275200, Gorai.009G276400, Gorai.009G279500, Gorai.009G281200, Gorai.009G281800, Gorai.009G284000, Gorai.009G286000, Gorai.009G286700, Gorai.009G287300, Gorai.009G288700, Gorai.009G289100, Gorai.009G289600, Gorai.009G289700, Gorai.009G290300, Gorai.009G290900, Gorai.009G292700, Gorai.009G293700, Gorai.009G294800, Gorai.009G295700, Gorai.009G297000, Gorai.009G297700, Gorai.009G300500, Gorai.009G302900,
Gorai.009G306600, Gorai.009G308500, Gorai.009G310100, Gorai.009G310400, Gorai.009G310700, Gorai.009G311300, Gorai.009G313400, Gorai.009G313700, Gorai.009G313800, Gorai.009G314000, Gorai.009G319000, Gorai.009G320900, Gorai.009G322100, Gorai.009G322600, Gorai.009G322900, Gorai.009G323000, Gorai.009G326300, Gorai.009G327200, Gorai.009G330400, Gorai.009G332400, Gorai.009G336400, Gorai.009G338400, Gorai.009G339400, Gorai.009G339500, Gorai.009G340500,
Gorai.009G340700, Gorai.009G341300, Gorai.009G341900, Gorai.009G344200, Gorai.009G344500, Gorai.009G344700, Gorai.009G346200, Gorai.009G347400, Gorai.009G347500, Gorai.009G351100, Gorai.009G351200, Gorai.009G351300, Gorai.009G351500, Gorai.009G352900, Gorai.009G353900, Gorai.009G359800, Gorai.009G362700, Gorai.009G363600, Gorai.009G363900, Gorai.009G366700, Gorai.009G369400, Gorai.009G369600, Gorai.009G369900, Gorai.009G374500, Gorai.009G374700,
Gorai.009G374800, Gorai.009G375200, Gorai.009G375700, Gorai.009G379200, Gorai.009G381700, Gorai.009G382000, Gorai.009G382300, Gorai.009G382900, Gorai.009G383300, Gorai.009G384500, Gorai.009G388400, Gorai.009G391100, Gorai.009G391300, Gorai.009G393800, Gorai.009G394000, Gorai.009G394800, Gorai.009G395400, Gorai.009G397000, Gorai.009G400900, Gorai.009G401200, Gorai.009G402900, Gorai.009G404400, Gorai.009G404900, Gorai.009G406200, Gorai.009G406700,
Gorai.009G407200, Gorai.009G407400, Gorai.009G408400, Gorai.009G411400, Gorai.009G411800, Gorai.009G413000, Gorai.009G413900, Gorai.009G414200, Gorai.009G417800, Gorai.009G418100, Gorai.009G426400, Gorai.009G426800, Gorai.009G427200, Gorai.009G433700, Gorai.009G436300, Gorai.009G437500, Gorai.009G438000, Gorai.009G438800, Gorai.009G440000, Gorai.009G442200, Gorai.009G444900, Gorai.009G445600, Gorai.009G450800, Gorai.009G452100, Gorai.009G452500,
Gorai.009G454600, Gorai.009G455600, Gorai.009G456000, Gorai.010G000100, Gorai.010G000200, Gorai.010G001000, Gorai.010G001400, Gorai.010G001500, Gorai.010G001800, Gorai.010G005500, Gorai.010G006800, Gorai.010G009600, Gorai.010G011200, Gorai.010G012400, Gorai.010G014800, Gorai.010G017100, Gorai.010G017300, Gorai.010G019400, Gorai.010G021800, Gorai.010G025200, Gorai.010G028400, Gorai.010G030000, Gorai.010G031000, Gorai.010G032900, Gorai.010G033200,
Gorai.010G033900, Gorai.010G035900, Gorai.010G036900, Gorai.010G037700, Gorai.010G038200, Gorai.010G044700, Gorai.010G045000, Gorai.010G047600, Gorai.010G047700, Gorai.010G048300, Gorai.010G050300, Gorai.010G055900, Gorai.010G056200, Gorai.010G058900, Gorai.010G063200, Gorai.010G063700, Gorai.010G064100, Gorai.010G065900, Gorai.010G066300, Gorai.010G067900, Gorai.010G069200, Gorai.010G070700, Gorai.010G072900, Gorai.010G076600, Gorai.010G076700,
Gorai.010G077000, Gorai.010G078700, Gorai.010G080100, Gorai.010G080200, Gorai.010G083000, Gorai.010G086200, Gorai.010G086500, Gorai.010G086800, Gorai.010G090600, Gorai.010G091100, Gorai.010G091300, Gorai.010G092800, Gorai.010G094200, Gorai.010G094600, Gorai.010G095500, Gorai.010G097400, Gorai.010G098300, Gorai.010G099100, Gorai.010G100100, Gorai.010G101400, Gorai.010G101900, Gorai.010G103200, Gorai.010G103700, Gorai.010G104200, Gorai.010G105300,
Gorai.010G105700, Gorai.010G106600, Gorai.010G110600, Gorai.010G113900, Gorai.010G115500, Gorai.010G116300, Gorai.010G117200, Gorai.010G118200, Gorai.010G119100, Gorai.010G121500, Gorai.010G121700, Gorai.010G125800, Gorai.010G131400, Gorai.010G131500, Gorai.010G134400, Gorai.010G134700, Gorai.010G134900, Gorai.010G135300, Gorai.010G136700, Gorai.010G137200, Gorai.010G139800, Gorai.010G142200, Gorai.010G142400, Gorai.010G146200, Gorai.010G147600,
Gorai.010G148000, Gorai.010G148400, Gorai.010G149000, Gorai.010G150000, Gorai.010G150100, Gorai.010G155300, Gorai.010G157100, Gorai.010G158500, Gorai.010G159300, Gorai.010G161500, Gorai.010G161900, Gorai.010G162000, Gorai.010G162100, Gorai.010G162300, Gorai.010G163400, Gorai.010G164300, Gorai.010G164600, Gorai.010G168200, Gorai.010G170400, Gorai.010G171400, Gorai.010G171700, Gorai.010G171800, Gorai.010G173100, Gorai.010G174600, Gorai.010G176500,
Gorai.010G177100, Gorai.010G179100, Gorai.010G181300, Gorai.010G181400, Gorai.010G183000, Gorai.010G184300, Gorai.010G188000, Gorai.010G188100, Gorai.010G190100, Gorai.010G190400, Gorai.010G192300, Gorai.010G194500, Gorai.010G195800, Gorai.010G197800, Gorai.010G199500, Gorai.010G200100, Gorai.010G201100, Gorai.010G202000, Gorai.010G205000, Gorai.010G207600, Gorai.010G213600, Gorai.010G213900, Gorai.010G214400, Gorai.010G215300, Gorai.010G216700,
Gorai.010G219500, Gorai.010G221800, Gorai.010G222900, Gorai.010G223300, Gorai.010G223800, Gorai.010G228000, Gorai.010G228100, Gorai.010G231600, Gorai.010G232300, Gorai.010G233200, Gorai.010G233800, Gorai.010G236600, Gorai.010G241100, Gorai.010G241500, Gorai.010G248000, Gorai.010G250700, Gorai.010G252200, Gorai.010G252400, Gorai.010G252600, Gorai.010G252700, Gorai.010G253900, Gorai.010G255900, Gorai.010G256000, Gorai.010G256100, Gorai.010G256600,
Gorai.010G256700, Gorai.011G000600, Gorai.011G000800, Gorai.011G001200, Gorai.011G003800, Gorai.011G004300, Gorai.011G005500, Gorai.011G007500, Gorai.011G010900, Gorai.011G012800, Gorai.011G013400, Gorai.011G016000, Gorai.011G016800, Gorai.011G019200, Gorai.011G019800, Gorai.011G021200, Gorai.011G022700, Gorai.011G023000, Gorai.011G023800, Gorai.011G025200, Gorai.011G025300, Gorai.011G026200, Gorai.011G026900, Gorai.011G027600, Gorai.011G027800,
Gorai.011G029700, Gorai.011G031300, Gorai.011G033400, Gorai.011G034700, Gorai.011G036000, Gorai.011G037000, Gorai.011G038000, Gorai.011G039400, Gorai.011G040100, Gorai.011G040300, Gorai.011G044300, Gorai.011G046200, Gorai.011G046400, Gorai.011G046700, Gorai.011G049500, Gorai.011G051500, Gorai.011G051600, Gorai.011G052200, Gorai.011G053500, Gorai.011G053900, Gorai.011G054300, Gorai.011G061800, Gorai.011G062300, Gorai.011G062900, Gorai.011G063000,
Gorai.011G064600, Gorai.011G065500, Gorai.011G065800, Gorai.011G065900, Gorai.011G067600, Gorai.011G068400, Gorai.011G069200, Gorai.011G070100, Gorai.011G070200, Gorai.011G070300, Gorai.011G070600, Gorai.011G070700, Gorai.011G071700, Gorai.011G073100, Gorai.011G074100, Gorai.011G075200, Gorai.011G076200, Gorai.011G079400, Gorai.011G080200, Gorai.011G082700, Gorai.011G083800, Gorai.011G085100, Gorai.011G086300, Gorai.011G086500, Gorai.011G088900,
Gorai.011G089000, Gorai.011G091700, Gorai.011G092100, Gorai.011G093500, Gorai.011G094300, Gorai.011G095300, Gorai.011G095700, Gorai.011G096000, Gorai.011G096500, Gorai.011G099900, Gorai.011G100300, Gorai.011G100400, Gorai.011G100500, Gorai.011G101600, Gorai.011G104200, Gorai.011G106800, Gorai.011G109900, Gorai.011G110300, Gorai.011G111500, Gorai.011G111800, Gorai.011G116800, Gorai.011G116900, Gorai.011G120300, Gorai.011G121700, Gorai.011G124400,
Gorai.011G124700, Gorai.011G125700, Gorai.011G126100, Gorai.011G126600, Gorai.011G126800, Gorai.011G127000, Gorai.011G127900, Gorai.011G131300, Gorai.011G131800, Gorai.011G132600, Gorai.011G141100, Gorai.011G141300, Gorai.011G142600, Gorai.011G142700, Gorai.011G145600, Gorai.011G146200, Gorai.011G148000, Gorai.011G150200, Gorai.011G150400, Gorai.011G152900, Gorai.011G154000, Gorai.011G154600, Gorai.011G155100, Gorai.011G160700, Gorai.011G161400,
Gorai.011G162500, Gorai.011G162700, Gorai.011G164800, Gorai.011G166000, Gorai.011G171800, Gorai.011G172500, Gorai.011G173800, Gorai.011G179100, Gorai.011G180700, Gorai.011G181200, Gorai.011G185200, Gorai.011G186700, Gorai.011G189900, Gorai.011G192000, Gorai.011G193600, Gorai.011G201200, Gorai.011G203200, Gorai.011G206900, Gorai.011G208500, Gorai.011G208600, Gorai.011G209400, Gorai.011G212200, Gorai.011G213700, Gorai.011G214200, Gorai.011G216000,
Gorai.011G216400, Gorai.011G219800, Gorai.011G219900, Gorai.011G222000, Gorai.011G222600, Gorai.011G224200, Gorai.011G224700, Gorai.011G228200, Gorai.011G228400, Gorai.011G228900, Gorai.011G229100, Gorai.011G229400, Gorai.011G230500, Gorai.011G233300, Gorai.011G234900, Gorai.011G240000, Gorai.011G243000, Gorai.011G243400, Gorai.011G243800, Gorai.011G244300, Gorai.011G244500, Gorai.011G244600, Gorai.011G245200, Gorai.011G246700, Gorai.011G248600,
Gorai.011G248700, Gorai.011G249300, Gorai.011G249800, Gorai.011G252000, Gorai.011G255700, Gorai.011G257500, Gorai.011G261200, Gorai.011G261300, Gorai.011G265400, Gorai.011G265700, Gorai.011G269300, Gorai.011G269700, Gorai.011G270500, Gorai.011G270700, Gorai.011G274700, Gorai.011G275100, Gorai.011G276200, Gorai.011G281400, Gorai.011G283300, Gorai.011G285600, Gorai.011G287200, Gorai.011G288300, Gorai.011G291900, Gorai.011G292700, Gorai.011G294600,
Gorai.011G295100, Gorai.012G003700, Gorai.012G004400, Gorai.012G005200, Gorai.012G007100, Gorai.012G009900, Gorai.012G010400, Gorai.012G010700, Gorai.012G012400, Gorai.012G013300, Gorai.012G015200, Gorai.012G016800, Gorai.012G018400, Gorai.012G018500, Gorai.012G020100, Gorai.012G020200, Gorai.012G021800, Gorai.012G023200, Gorai.012G024100, Gorai.012G025900, Gorai.012G029300, Gorai.012G030100, Gorai.012G030600, Gorai.012G030700, Gorai.012G030800,
Gorai.012G031800, Gorai.012G032800, Gorai.012G035800, Gorai.012G036100, Gorai.012G037200, Gorai.012G045900, Gorai.012G046400, Gorai.012G047500, Gorai.012G050700, Gorai.012G055300, Gorai.012G057400, Gorai.012G059000, Gorai.012G059300, Gorai.012G060800, Gorai.012G066100, Gorai.012G071200, Gorai.012G071700, Gorai.012G072500, Gorai.012G078000, Gorai.012G078700, Gorai.012G079700, Gorai.012G080200, Gorai.012G083300, Gorai.012G085100, Gorai.012G085700,
Gorai.012G085800, Gorai.012G087700, Gorai.012G092400, Gorai.012G095400, Gorai.012G095600, Gorai.012G096700, Gorai.012G098700, Gorai.012G100200, Gorai.012G105500, Gorai.012G106600, Gorai.012G109200, Gorai.012G111300, Gorai.012G113500, Gorai.012G114800, Gorai.012G114900, Gorai.012G115000, Gorai.012G117600, Gorai.012G119400, Gorai.012G119600, Gorai.012G121500, Gorai.012G122400, Gorai.012G122500, Gorai.012G123300, Gorai.012G124500, Gorai.012G124800,
Gorai.012G125300, Gorai.012G126000, Gorai.012G129200, Gorai.012G129500, Gorai.012G131000, Gorai.012G135900, Gorai.012G136400, Gorai.012G138500, Gorai.012G139900, Gorai.012G140500, Gorai.012G143900, Gorai.012G144700, Gorai.012G144800, Gorai.012G146000, Gorai.012G149000, Gorai.012G152200, Gorai.012G152700, Gorai.012G156300, Gorai.012G158500, Gorai.012G160000, Gorai.012G161600, Gorai.012G162000, Gorai.012G165200, Gorai.012G166900, Gorai.012G167000,
Gorai.012G169400, Gorai.012G169700, Gorai.012G170700, Gorai.012G171500, Gorai.012G171900, Gorai.012G172900, Gorai.012G174000, Gorai.012G174700, Gorai.012G176200, Gorai.012G176400, Gorai.012G176700, Gorai.012G177100, Gorai.012G181000, Gorai.012G182200, Gorai.012G184800, Gorai.012G185900, Gorai.013G000700, Gorai.013G000800, Gorai.013G002000, Gorai.013G002700, Gorai.013G004500, Gorai.013G009300, Gorai.013G009400, Gorai.013G012900, Gorai.013G013300,
Gorai.013G014100, Gorai.013G017000, Gorai.013G019200, Gorai.013G019400, Gorai.013G019700, Gorai.013G020100, Gorai.013G020700, Gorai.013G021800, Gorai.013G022700, Gorai.013G023200, Gorai.013G023600, Gorai.013G023900, Gorai.013G024300, Gorai.013G024700, Gorai.013G027800, Gorai.013G028700, Gorai.013G028900, Gorai.013G029200, Gorai.013G029300, Gorai.013G030300, Gorai.013G032900, Gorai.013G037000, Gorai.013G037300, Gorai.013G037500, Gorai.013G037700,
Gorai.013G041100, Gorai.013G043500, Gorai.013G050600, Gorai.013G051100, Gorai.013G051400, Gorai.013G053500, Gorai.013G053700, Gorai.013G055200, Gorai.013G058500, Gorai.013G059500, Gorai.013G060700, Gorai.013G064700, Gorai.013G065100, Gorai.013G065200, Gorai.013G067200, Gorai.013G067500, Gorai.013G068300, Gorai.013G069500, Gorai.013G070000, Gorai.013G070300, Gorai.013G072300, Gorai.013G077100, Gorai.013G077600, Gorai.013G078800, Gorai.013G080600,
Gorai.013G080800, Gorai.013G081500, Gorai.013G081700, Gorai.013G082800, Gorai.013G083000, Gorai.013G083400, Gorai.013G083500, Gorai.013G083900, Gorai.013G085600, Gorai.013G088200, Gorai.013G089500, Gorai.013G089900, Gorai.013G093700, Gorai.013G094500, Gorai.013G095300, Gorai.013G096100, Gorai.013G104900, Gorai.013G108500, Gorai.013G111200, Gorai.013G118900, Gorai.013G120100, Gorai.013G123200, Gorai.013G125300, Gorai.013G127900, Gorai.013G128400,
Gorai.013G132200, Gorai.013G135300, Gorai.013G135400, Gorai.013G135500, Gorai.013G135600, Gorai.013G135700, Gorai.013G135800, Gorai.013G135900, Gorai.013G136000, Gorai.013G136100, Gorai.013G136200, Gorai.013G136300, Gorai.013G136500, Gorai.013G136800, Gorai.013G137700, Gorai.013G137900, Gorai.013G138900, Gorai.013G139200, Gorai.013G139300, Gorai.013G140700, Gorai.013G142600, Gorai.013G144100, Gorai.013G146900, Gorai.013G149800, Gorai.013G150900,
Gorai.013G151900, Gorai.013G156900, Gorai.013G162600, Gorai.013G164700, Gorai.013G167100, Gorai.013G168500, Gorai.013G169000, Gorai.013G169800, Gorai.013G169900, Gorai.013G170100, Gorai.013G171600, Gorai.013G174600, Gorai.013G177300, Gorai.013G181900, Gorai.013G182100, Gorai.013G182300, Gorai.013G182800, Gorai.013G183100, Gorai.013G183600, Gorai.013G185100, Gorai.013G185500, Gorai.013G185800, Gorai.013G186700, Gorai.013G189000, Gorai.013G193000,
Gorai.013G193300, Gorai.013G194500, Gorai.013G194600, Gorai.013G196800, Gorai.013G197100, Gorai.013G197200, Gorai.013G197700, Gorai.013G198700, Gorai.013G199800, Gorai.013G201700, Gorai.013G202300, Gorai.013G203300, Gorai.013G206400, Gorai.013G208600, Gorai.013G208900, Gorai.013G209100, Gorai.013G211600, Gorai.013G211800, Gorai.013G212200, Gorai.013G213000, Gorai.013G216700, Gorai.013G217000, Gorai.013G220500, Gorai.013G222700, Gorai.013G223000,
Gorai.013G223100, Gorai.013G225200, Gorai.013G228900, Gorai.013G229000, Gorai.013G229900, Gorai.013G230300, Gorai.013G243600, Gorai.013G245900, Gorai.013G246900, Gorai.013G247600, Gorai.013G250700, Gorai.013G252300, Gorai.013G254300, Gorai.013G255000, Gorai.013G255400, Gorai.013G258000, Gorai.013G258100, Gorai.013G260000, Gorai.013G260400, Gorai.013G264200, Gorai.013G264900, Gorai.013G265200, Gorai.013G265900, Gorai.013G267200, Gorai.013G267800,
Gorai.013G268300, Gorai.013G272000, Gorai.N001200, Gorai.N001400, Gorai.N002000, Gorai.N002300, Gorai.N004100, Gorai.N006600, Gorai.N006700, Gorai.N009200, Gorai.N009400, Gorai.N012200, Gorai.N021300, Gorai.N024800, Gorai.N025800

Regulon: Gorai.011G056300 targets
